Hydrogen sulfide biosynthesis in Pseudobacillus wudalianchiensis

Class: Sulfur metabolism. Proteins placed by automatic annotation (unreviewed entries).

Sub-pathway: sulfite from sulfate
Step 1 of 3: sulfate adenylyltransferase (EC 2.7.7.4). Genes: sat (A8F95_15050, A0A1B9ADT8), sat (A8F95_06655, A0A1B9AZK5)
  sulfate + ATP + H(+) = adenosine 5'-phosphosulfate + diphosphate [RHEA:18133]
Step 2 of 3: adenylyl-sulfate kinase (EC 2.7.1.25). Genes: cysC (A8F95_15055, A0A1B9ADW3), cysC (A8F95_06660, A0A1B9AYX0)
  adenosine 5'-phosphosulfate + ATP = 3'-phosphoadenylyl sulfate + ADP + H(+) [RHEA:24152]

Sub-pathway: hydrogen sulfide from sulfite (NADPH route)
Step 1 of 1: assimilatory sulfite reductase (NADPH) (EC 1.8.1.2). Genes: cysI (A8F95_00835, A0A1B9B880)
  hydrogen sulfide + 3 NADP(+) + 3 H2O = sulfite + 3 NADPH + 4 H(+) [RHEA:13801]
